Regulon: LOC101497710 targets
Species: Cicer arietinum
Database: PlantRegMap
Product: ethylene-responsive transcription factor 7-like
Method: promoter motif matches that lie in conserved elements or pass the FunTFBS conservation filter

Targets with a functional binding site (FunTFBS) (362):
HP3, LOC101488243, LOC101488246, LOC101488301, LOC101488321, LOC101488353, LOC101488363, LOC101488441, LOC101488532, LOC101488640, LOC101488678, LOC101488788, LOC101489217, LOC101489292, LOC101489309, LOC101489342, LOC101489551, LOC101489554, LOC101489595, LOC101489627, LOC101489733, LOC101489872, LOC101489989, LOC101490039, LOC101490099,
LOC101490139, LOC101490189, LOC101490202, LOC101490289, LOC101490427, LOC101490517, LOC101490686, LOC101490691, LOC101490708, LOC101490765, LOC101490808, LOC101490906, LOC101490933, LOC101490954, LOC101490969, LOC101490992, LOC101491032, LOC101491215, LOC101491279, LOC101491343, LOC101491457, LOC101491491, LOC101491655, LOC101491856, LOC101491865,
LOC101491934, LOC101491998, LOC101492030, LOC101492096, LOC101492199, LOC101492273, LOC101492288, LOC101492342, LOC101492439, LOC101492455, LOC101492470, LOC101492520, LOC101492555, LOC101492573, LOC101492988, LOC101493054, LOC101493105, LOC101493167, LOC101493359, LOC101493386, LOC101493406, LOC101493494, LOC101493587, LOC101493591, LOC101493737,
LOC101494072, LOC101494099, LOC101494263, LOC101494413, LOC101494487, LOC101494614, LOC101494753, LOC101494794, LOC101494835, LOC101495271, LOC101495346, LOC101495407, LOC101495499, LOC101495582, LOC101495616, LOC101495697, LOC101495724, LOC101495840, LOC101496082, LOC101496094, LOC101496166, LOC101496181, LOC101496191, LOC101496219, LOC101496352,
LOC101496365, LOC101496409, LOC101496450, LOC101496929, LOC101496989, LOC101497034, LOC101497091, LOC101497098, LOC101497169, LOC101497210, LOC101497216, LOC101497222, LOC101497377, LOC101497382, LOC101497503, LOC101497624, LOC101497644, LOC101497649, LOC101497681, LOC101497856, LOC101498109, LOC101498128, LOC101498285, LOC101498342, LOC101498655,
LOC101498718, LOC101498738, LOC101498969, LOC101499067, LOC101499135, LOC101499404, LOC101499593, LOC101499726, LOC101499762, LOC101499765, LOC101499821, LOC101499883, LOC101499953, LOC101500028, LOC101500127, LOC101500195, LOC101500276, LOC101500442, LOC101500454, LOC101500668, LOC101500935, LOC101501065, LOC101501156, LOC101501167, LOC101501204,
LOC101501301, LOC101501311, LOC101501438, LOC101501561, LOC101501583, LOC101501666, LOC101501682, LOC101501795, LOC101501864, LOC101501911, LOC101502054, LOC101502158, LOC101502312, LOC101502372, LOC101502490, LOC101502620, LOC101502724, LOC101502815, LOC101502896, LOC101502936, LOC101503102, LOC101503117, LOC101503259, LOC101503268, LOC101503493,
LOC101503495, LOC101503684, LOC101503746, LOC101503962, LOC101504024, LOC101504048, LOC101504249, LOC101504264, LOC101504371, LOC101504404, LOC101504405, LOC101504639, LOC101504716, LOC101504748, LOC101504782, LOC101504786, LOC101504824, LOC101504832, LOC101504849, LOC101504896, LOC101505052, LOC101505154, LOC101505163, LOC101505168, LOC101505323,
LOC101505343, LOC101505372, LOC101505413, LOC101505494, LOC101505536, LOC101505624, LOC101505711, LOC101505770, LOC101506059, LOC101506215, LOC101506284, LOC101506332, LOC101506424, LOC101506594, LOC101506642, LOC101506643, LOC101506676, LOC101506857, LOC101506946, LOC101506965, LOC101506975, LOC101507156, LOC101507176, LOC101507248, LOC101507313,
LOC101507409, LOC101507438, LOC101507556, LOC101507612, LOC101507651, LOC101507744, LOC101507835, LOC101507851, LOC101507962, LOC101508008, LOC101508131, LOC101508410, LOC101508527, LOC101508536, LOC101508548, LOC101508650, LOC101508654, LOC101508722, LOC101508727, LOC101509018, LOC101509241, LOC101509243, LOC101509278, LOC101509325, LOC101509328,
LOC101509338, LOC101509433, LOC101509449, LOC101509550, LOC101509608, LOC101509720, LOC101509763, LOC101509951, LOC101510059, LOC101510085, LOC101510150, LOC101510281, LOC101510351, LOC101510641, LOC101510660, LOC101510772, LOC101510934, LOC101511021, LOC101511132, LOC101511451, LOC101511465, LOC101511571, LOC101511621, LOC101511642, LOC101511702,
LOC101511728, LOC101511777, LOC101511841, LOC101512075, LOC101512087, LOC101512161, LOC101512171, LOC101512382, LOC101512409, LOC101512444, LOC101512516, LOC101512607, LOC101512637, LOC101512669, LOC101512723, LOC101513023, LOC101513109, LOC101513159, LOC101513213, LOC101513339, LOC101513357, LOC101513450, LOC101513687, LOC101513864, LOC101513913,
LOC101514139, LOC101514218, LOC101514320, LOC101514376, LOC101514408, LOC101514575, LOC101514793, LOC101514850, LOC101514864, LOC101514887, LOC101514996, LOC101515166, LOC101515208, LOC101515279, LOC101515466, LOC101515472, LOC101515489, LOC101515775, LOC105851047, LOC105851123, LOC105851149, LOC105851161, LOC105851234, LOC105851341, LOC105851456,
LOC105851625, LOC105851626, LOC105851725, LOC105851826, LOC105851841, LOC105851842, LOC105851863, LOC105851884, LOC105851913, LOC105852087, LOC105852095, LOC105852180, LOC105852296, LOC105852305, LOC105852313, LOC105852321, LOC105852372, LOC105852411, LOC105852429, LOC105852459, LOC105852500, LOC105852584, LOC105852688, LOC105852699, LOC105852745,
LOC105852787, LOC105852857, LOC105853008, LOC105853066, LOC105853069, TRNAA-CGC, TRNAK-UUU, TRNAM-CAU, TRNAQ-UUG, TRNAR-ACG, TRNAS-GCU, TRNAV-AAC

Targets with a motif in a conserved element (613):
LOC105851231, LOC105851708, LOC101503317, LOC101490835, LOC101492419, CYP73, LOC101506198, LOC101489018, LOC101514374, TRNAS-GGA, LOC101514205, LOC101498490, LOC101489653, LOC101514010, LOC101513988, LOC101493626, LOC101501453, LOC101500486, LOC101512709, LOC101507683, LOC101511675, LOC101495790, LOC101513994, LOC101501588, LOC101510721,
LOC105852674, LOC101506222, LOC101513217, LOC101511069, LOC101507060, LOC101498397, LOC101515478, LOC101513757, LOC101495046, LOC105852884, LOC101512849, LOC101491291, TRNAC-GCA, LOC101509645, LOC101496420, LOC101502354, LOC101515761, LOC101499137, LOC101506986, LOC105852280, LOC101511199, LOC101505769, LOC101497655, LOC101508426, LOC101501930,
LOC101515767, LOC101501663, LOC101505506, LOC101511210, LOC101502242, LOC101507998, LOC101506694, LOC101502359, LOC101498399, LOC101508678, LOC101491986, LOC101490705, LOC101498299, LOC101498512, LOC101497994, LOC101495670, LOC101496022, LOC101494238, LOC101502637, LOC101504635, LOC101495436, LOC101501132, LOC101490724, LOC101495204, LOC101499175,
LOC101494956, LOC101506730, LOC101515636, LOC101514475, LOC101495208, LOC101505158, LOC101514069, LOC101515615, LOC101493880, LOC101502380, LOC101501982, LOC101498636, LOC101498104, TRNAE-UUC, LOC101507618, LOC101494932, LOC101512958, LOC101515737, LOC101513263, LOC101508644, LOC101514117, LOC101494731, LOC101492903, LOC101494933, LOC101500469,
LOC101500652, LOC101504719, LOC101511109, LOC101494293, LOC101494696, LOC101510056, LOC101489326, LOC101506173, LOC101505715, LOC105852994, LOC101495317, LOC101515269, LOC101511071, LOC101488533, LOC101492223, LOC101501881, LOC101507440, LOC101513305, LOC105852952, LOC105851407, LOC101500579, LOC101499876, LOC101502144, LOC101495927, LOC101509172,
LOC101490399, RPL24, LOC101505640, LOC101495522, LOC101494356, CiarC_r004, LOC101502916, LOC101510949, LOC101502040, LOC101511490, trnD-GUC, LOC101515676, LOC101490626, LOC101490349, LOC101501914, LOC101509183, LOC101515708, LOC101509615, LOC105852837, LOC101494586, LOC101508823, LOC101501072, LOC101489878, LOC105852555, LOC101497110,
LOC101513181, LOC101513189, LOC101491838, LOC101505409, LOC101496660, LOC101503386, LOC101513876, LOC101497764, TRNAL-AAG, LOC101512833, LOC101513610, LOC101503778, LOC101513120, LOC101499031, LOC101496235, LOC101488265, LOC101494698, LOC101513630, LOC101488312, LOC105851074, LOC101508685, LOC101503142, LOC101500004, LOC101496090, LOC101512420,
trnC-GCA, LOC101494174, LOC101493162, LOC101508414, LOC101498776, LOC101507599, LOC101513245, LOC101510663, TRNAP-AGG, LOC101499079, LOC101492351, LOC101492944, LOC105852764, LOC101499395, LOC101509794, LOC101490207, LOC101512288, LOC101500059, LOC101490416, LOC101501097, LOC101502636, LOC101499922, LOC101497418, LOC101510174, LOC101498228,
LOC101505508, LOC101495557, LOC101490857, LOC101508619, LOC101495459, LOC101512331, LOC101514900, LOC101512217, LOC101503830, LOC101498265, LOC101509226, LOC101489379, LOC101499450, LOC101492626, LOC101510700, LOC105851833, LOC101497623, LOC101489453, LOC101493023, TRNAY-GUA, LOC101491677, LOC101495969, LOC101508867, LOC101497139, LOC105851814,
trnR-ACG, LOC101508720, LOC101513586, LOC101510985, LOC101494847, TRNAL-CAA, LOC101508562, LOC101491063, LOC101503743, LOC101510071, LOC101508623, LOC101507930, LOC101494002, LOC101490935, LOC101498319, LOC101514109, LOC101507344, LOC105852838, LOC101494313, LOC101495669, LOC101496278, LOC101513114, LOC101511226, LOC101494761, LOC101509203,
psaC, LOC101488618, LOC101503700, LOC105852049, LOC101506546, LOC101506627, LOC101511625, LOC101514451, LOC101505470, LOC101510245, LOC101491222, LOC101508791, LOC101507989, LOC101498435, LOC101505098, LOC101502397, LOC101493387, LOC101511706, LOC101511952, LOC101513974, LOC101495225, LOC101512752, LOC101492105, LOC101509549, LOC101495301,
LOC101495165, LOC101502579, LOC101504630, LOC101490966, LOC101492431, LOC101503433, LOC101513365, LOC101513050, LOC101511679, LOC101491158, LOC101494417, LOC101512227, LOC101506218, LOC101494824, LOC101500014, LOC101508712, LOC101503126, LOC105851254, LOC101515283, LOC101490171, LOC105852218, LOC101489214, LOC101506405, LOC101494372, LOC101500738,
LOC101505910, LOC101496567, LOC101502954, LOC101508208, LOC101510728, LOC101506146, LOC101496360, LOC101499661, LOC101498129, UGT78K5, LOC101494601, LOC101499690, LOC105852666, LOC101500788, LOC101510132, LOC101497487, LOC101493974, LOC101512741, LOC101508553, TRNAN-GUU, LOC101492358, LOC101510028, LOC101510757, LOC101515454, LOC101491379,
LOC101510944, LOC101498379, LOC101512699, LOC101512792, LOC101488907, LOC101502477, LOC101508550, LOC101506343, LOC101497153, LOC101488926, LOC105851350, LOC105851429, LOC101501954, LOC101510282, LOC101499170, LOC101510986, LOC101494456, trnN-GUU, LOC101505367, CiarC_r003, LOC101506648, LOC101509095, LOC101491799, LOC101506612, LOC101493218,
LOC101510269, LOC101498700, LOC101492545, LOC101489891, LOC105851056, LOC101496856, LOC101498497, LOC101490408, LOC101488883, LOC101492947, LOC101494725, LOC105852402, LOC101489254, LOC101500159, LOC101502712, LOC101492550, LOC101491695, LOC101491958, LOC105851647, LOC101489207, LOC101491363, LOC101492352, LOC101511194, LOC101511475, LOC101500923,
LOC105851651, LOC101506669, LOC101507679, LOC101488787, LOC101512478, LOC101503383, LOC101511755, LOC101493541, LOC101502501, LOC101507414, LOC101495136, TRNAP-UGG, LOC101509500, LOC101512551, LOC101514011, LOC101509589, LOC101492297, TRNAT-AGU, LOC105851999, LOC101500375, LOC105852822, LOC101515375, LOC101515391, LOC101504894, LOC101507415,
LOC101499544, LOC101499903, TRNAS-AGA, LOC101506688, LOC101497757, LOC101513868, LOC101505866, LOC101491818, TRNAD-GUC, LOC101514911, LOC101491253, LOC101495396, LOC101496695, LOC101499795, LOC101499019, LOC101514667, LOC101494376, LOC101514062, TRNAE-CUC, LOC101509759, LOC105851522, LOC105851598, LOC101509536, TRNAP-CGG, LOC101491341,
LOC101494878, LOC101493917, LOC105852294, LOC101511999, LOC101506387, LOC101498035, LOC101497380, LOC105851696, LOC101499040, LOC101489022, LOC101490076, LOC101489642, LOC101503158, LOC101504872, LOC101499534, LOC101488854, LOC101500052, LOC105852230, LOC101511016, LOC101498611, LOC101506568, LOC101498624, LOC101512397, LOC101500550, trnI-GAU,
LOC101500515, LOC101492649, LOC101513399, LOC101493502, petD, LOC101515261, LOC101506798, LOC101488830, LOC101495004, LOC101511910, LOC101497666, LOC101497257, LOC101492264, LOC101502416, LOC101495215, LOC101500386, LOC101502696, LOC101498579, LOC101501285, LOC101506999, LOC105852014, LOC101512881, LOC101492499, LOC101498148, LOC101491155,
LOC101501250, LOC101503479, LOC101494971, LOC101505593, LOC101508878, LOC101488390, LOC101500329, LOC101505338, LOC101502682, LOC101505628, LOC101505714, LOC101499173, LOC101498517, psbM, LOC101491383, LOC101498831, LOC101501834, LOC101500285, LOC101513061, LOC101512428, LOC105851272, LOC101503987, LOC101503444, LOC101494047, LOC101491269,
LOC101489193, LOC101509965, LOC101505248, LOC101496737, LOC101498358, LOC101491023, LOC105851045, LOC101507263, LOC101511934, LOC101497422, LOC101509320, LOC105851218, LOC101501151, LOC105852854, LOC101510206, LOC101494359, LOC101498321, LOC101505220, LOC101488755, LOC101498708, LOC101491078, LOC105851092, LOC101502150, LOC101509194, LOC101515063,
LOC101512398, LOC105851250, LOC105851992, LOC101507112, LOC101509534, LOC101505371, LOC101501512, LOC101505792, LOC105852621, LOC105852282, LOC101494576, LOC101508861, LOC101491245, LOC101508348, LOC101489635, LOC101514535, TRNAW-CCA, LOC101500628, LOC105852154, LOC101499819, LOC101492165, LOC101512129, LOC101490739, LOC101512020, LOC101488912,
LOC101494578, LOC101505725, LOC101498917, LOC101501021, LOC101509214, LOC101495628, LOC101495214, LOC101515029, LOC101494846, LOC101491794, LOC101508472, LOC101510722, LOC101498910, LOC101495684, LOC101499253, LOC101491289, LOC101511488, LOC105851902, LOC105851145, LOC101497241, LOC101506313, LOC101513659, LOC105852788, LOC101501532, LOC101510958,
LOC101492805, LOC101502952, LOC101507838, LOC101511778, LOC101499589, LOC101513841, LOC101497236, LOC101509654, LOC101501622, LOC101506062, LOC101501463, LOC101495578, LOC101506350, LOC101494646, LOC101506335, NAC5, LOC101498921, LOC101502140, LOC101488286, LOC101501056, LOC101510114, LOC101502554, LOC101496309, LOC101493955, LOC101509677,
LOC101493318, LOC101511502, LOC101503817, LOC101507938, LOC101495339, LOC101495306, LOC101492251, LOC101513884, LOC101492979, LOC101498757, LOC101506235, LOC101513959, LOC101496740
